EMBL GEMs Thermincola ferriacetica Z 0001: Fatty Acid Metabolism
Organism: Thermincola ferriacetica Z 0001
5 reactions.
The model file names no subsystems; reactions are grouped by the subsystem or pathway that their identifiers have in BiGG, VMH, KEGG or MetaCyc, so a group may be only a fragment of its pathway.

1. Fatty acid synthase  n C161
   4 H+ + Malonyl-CoA + 3 NADPH + O2 + Tetradecanoate (n-C14:0) -> CO2 + CoA + 3 H2O + Hexadecenoate (n-C16:1) + 3 NADP+  (cytosol)

2. FAO11
   ATP + 8 CoA + 6 FAD + 7 H2O + Hexadecenoate (n-C16:1) + 7 NAD+ -> 8 Acetyl-CoA + AMP + 6 FADH2 + 7 H+ + 7 NADH + Diphosphate  (cytosol)

3. PLIPA1E160, EC 3.1.1.32
   H2O + Phosphatidylethanolamine (dihexadecanoyl, n-C16:0) -> 2-Acyl-sn-glycero-3-phosphoethanolamine (n-C16:0) + H+ + Hexadecanoate (n-C16:0)  (cytosol)

4. PLIPA1E180, EC 3.1.1.32
   H2O + Phosphatidylethanolamine (dioctadecanoyl, n-C18:0) -> 2-Acyl-sn-glycero-3-phosphoethanolamine (n-C18:0) + H+ + Octadecanoate (n-C18:0)  (cytosol)

5. Fatty acid oxidation (octadecanoate)
   ATP + 9 CoA + 8 FAD + 8 H2O + 8 NAD+ + Octadecanoate (n-C18:0) -> 9 Acetyl-CoA + AMP + 8 FADH2 + 8 H+ + 8 NADH + Diphosphate  (cytosol)